Organism: Candidatus Phycorickettsia trachydisci. Proteins placed by automatic annotation (unreviewed entries).

Sub-pathway: UDP-alpha-D-glucuronate from UDP-alpha-D-glucose
Step 1 of 1: UDP-glucose 6-dehydrogenase (EC 1.1.1.22). Genes: phytr_12070 (A0A2P1PA18)
  UDP-alpha-D-glucose + 2 NAD(+) + H2O = UDP-alpha-D-glucuronate + 2 NADH + 3 H(+) [RHEA:23596]

Pathway: UDP-alpha-D-glucuronate biosynthesis (nucleotide-sugar biosynthesis) in Candidatus Phycorickettsia trachydisci.
